A KEGG organism pathway
Organism: Nocardioides anomalus (Prokaryotes > Bacteria > Actinomycetota > Nocardioides)
Derived from the reference map by orthology, which does not show that the pathway is active here.
Only part of this genome's gene assignments is listed here.

Reactions:
* 3-Hydroxy-3-(4-methylpent-3-en-1-yl)glutaryl-CoA => 7-Methyl-3-oxo-6-octenoyl-CoA. 3-Hydroxy-3-(4-methylpent-3-en-1-yl)glutaryl-CoA <=> 7-Methyl-3-oxo-6-octenoyl-CoA + Acetate (R08090, EC 4.1.3.4). Catalysed by hydroxymethylglutaryl-CoA lyase: G5V58_13985, G5V58_23435.
* 7-Methyl-3-oxo-6-octenoyl-CoA => 5-Methylhex-4-enoyl-CoA. 7-Methyl-3-oxo-6-octenoyl-CoA + CoA <=> 5-Methylhex-4-enoyl-CoA + Acetyl-CoA (R08091, EC 2.3.1.16). Catalysed by acetyl-CoA acyltransferase: G5V58_09840, G5V58_09910, G5V58_19080, G5V58_19185, G5V58_22635.
* (2E)-5-Methylhexa-2,4-dienoyl-CoA => 3-Hydroxy-5-methylhex-4-enoyl-CoA. (2E)-5-Methylhexa-2,4-dienoyl-CoA + H2O <=> 3-Hydroxy-5-methylhex-4-enoyl-CoA (R08093, EC 4.2.1.17). Catalysed by enoyl-CoA hydratase: G5V58_14230, G5V58_15160.
* 5-Methyl-3-oxo-4-hexenoyl-CoA => 3-Methylcrotonyl-CoA. 5-Methyl-3-oxo-4-hexenoyl-CoA + CoA <=> 3-Methylcrotonyl-CoA + Acetyl-CoA (R08095, EC 2.3.1.16). Catalysed by acetyl-CoA acyltransferase: G5V58_09840, G5V58_09910, G5V58_19080, G5V58_19185, G5V58_22635.
* cis-2-Methyl-5-isopropylhexa-2,5-dienoyl-CoA => 3-Hydroxy-2,6-dimethyl-5-methylene-heptanoyl-CoA. cis-2-Methyl-5-isopropylhexa-2,5-dienoyl-CoA + H2O <=> 3-Hydroxy-2,6-dimethyl-5-methylene-heptanoyl-CoA (R06411, EC 4.2.1.17). Catalysed by enoyl-CoA hydratase: G5V58_14230, G5V58_15160.
* trans-2-Methyl-5-isopropylhexa-2,5-dienoyl-CoA => 3-Hydroxy-2,6-dimethyl-5-methylene-heptanoyl-CoA. trans-2-Methyl-5-isopropylhexa-2,5-dienoyl-CoA + H2O <=> 3-Hydroxy-2,6-dimethyl-5-methylene-heptanoyl-CoA (R06412, EC 4.2.1.17). Catalysed by enoyl-CoA hydratase: G5V58_14230, G5V58_15160.

Name of this pathway: Pinene, camphor and geraniol degradation - Nocardioides anomalus
KEGG pathway nano00907
Class: Metabolism > Metabolism of terpenoids and polyketides
